Organism: Oryza glaberrima
Source: PlantRegMap

Genes with the motif in their promoter (319):
atpA, EPlOGLG00000000272, EPlOGLG00000000440, EPlOGLG00000000443, EPlOGLG00000000726, EPlOGLG00000000865, EPlOGLG00000001209, EPlOGLG00000001494, EPlOGLG00000001664, EPlOGLG00000002188, EPlOGLG00000002248, EPlOGLG00000002356, EPlOGLG00000002357, EPlOGLG00000002668, EPlOGLG00000003080, EPlOGLG00000003470, EPlOGLG00000004024, EPlOGLG00000004206, EPlOGLG00000004523, EPlOGLG00000004783, EPlOGLG00000004866, EPlOGLG00000004952, EPlOGLG00000005025, EPlOGLG00000005148, EPlOGLG00000005416,
EPlOGLG00000005417, EPlOGLG00000005467, EPlOGLG00000005775, EPlOGLG00000005988, EPlOGLG00000006201, EPlOGLG00000006416, EPlOGLG00000006676, EPlOGLG00000006683, EPlOGLG00000006780, EPlOGLG00000007071, EPlOGLG00000007150, EPlOGLG00000007267, EPlOGLG00000007591, EPlOGLG00000007695, EPlOGLG00000007914, EPlOGLG00000008026, EPlOGLG00000008681, EPlOGLG00000008916, EPlOGLG00000008924, EPlOGLG00000009009, EPlOGLG00000009049, EPlOGLG00000009569, EPlOGLG00000009689, EPlOGLG00000009760, EPlOGLG00000009761,
EPlOGLG00000009891, EPlOGLG00000010141, EPlOGLG00000010297, EPlOGLG00000010938, EPlOGLG00000011259, EPlOGLG00000011487, EPlOGLG00000011646, EPlOGLG00000011674, EPlOGLG00000012171, EPlOGLG00000012180, EPlOGLG00000012262, EPlOGLG00000012313, EPlOGLG00000012475, EPlOGLG00000012731, EPlOGLG00000012991, EPlOGLG00000013110, EPlOGLG00000013203, EPlOGLG00000013448, EPlOGLG00000013713, EPlOGLG00000014123, EPlOGLG00000015026, EPlOGLG00000015462, EPlOGLG00000015598, EPlOGLG00000015733, EPlOGLG00000015895,
EPlOGLG00000015900, EPlOGLG00000016050, EPlOGLG00000016943, EPlOGLG00000016951, EPlOGLG00000017021, EPlOGLG00000017341, EPlOGLG00000017430, EPlOGLG00000017667, EPlOGLG00000017914, EPlOGLG00000018056, EPlOGLG00000018076, EPlOGLG00000018258, EPlOGLG00000018277, EPlOGLG00000018664, EPlOGLG00000018757, EPlOGLG00000018764, EPlOGLG00000019046, EPlOGLG00000019282, EPlOGLG00000019314, EPlOGLG00000019595, EPlOGLG00000019692, EPlOGLG00000020301, EPlOGLG00000020475, EPlOGLG00000021285, EPlOGLG00000021291,
EPlOGLG00000021963, EPlOGLG00000022221, EPlOGLG00000022663, EPlOGLG00000022677, EPlOGLG00000022761, EPlOGLG00000023152, EPlOGLG00000023612, EPlOGLG00000023711, EPlOGLG00000023838, EPlOGLG00000024111, EPlOGLG00000025209, EPlOGLG00000025286, EPlOGLG00000025502, EPlOGLG00000025699, EPlOGLG00000025756, EPlOGLG00000025779, EPlOGLG00000026122, EPlOGLG00000026423, EPlOGLG00000026443, EPlOGLG00000026528, EPlOGLG00000026815, EPlOGLG00000026974, EPlOGLG00000027312, EPlOGLG00000027519, EPlOGLG00000027664,
EPlOGLG00000027871, EPlOGLG00000028025, EPlOGLG00000028065, EPlOGLG00000028091, EPlOGLG00000028333, EPlOGLG00000028666, EPlOGLG00000028683, EPlOGLG00000028691, EPlOGLG00000028712, EPlOGLG00000028787, EPlOGLG00000029686, EPlOGLG00000030461, EPlOGLG00000030593, EPlOGLG00000030888, EPlOGLG00000031060, EPlOGLG00000031267, EPlOGLG00000031418, EPlOGLG00000032246, EPlOGLG00000032978, EPlOGLG00000033002, EPlOGLG00000033116, EPlOGLG00000033335, EPlOGLG00000033449, EPlOGLG00000033711, EPlOGLG00000033879,
EPlOGLG00000033899, EPlOGLG00000034043, EPlOGLG00000034209, EPlOGLG00000034477, EPlOGLG00000035135, EPlOGLG00000035434, EPlOGLG00000036162, EPlOGLG00000036288, EPlOGLG00000036306, EPlOGLG00000036332, EPlOGLG00000036448, EPlOGLG00000037135, EPlOGLG00000037567, EPlOGLG00000037596, EPlOGLG00000037853, EPlOGLG00000038071, EPlOGLG00000038249, EPlOGLG00000038311, EPlOGLG00000038593, EPlOGLG00000038616, EPlOGLG00000038680, EPlOGLG00000038939, EPlOGLG00000038962, EPlOGLG00000039180, EPlOGLG00000039451,
EPlOGLG00000039919, EPlOGLG00000039922, EPlOGLG00000040112, EPlOGLG00000040682, EPlOGLG00000040713, EPlOGLG00000040786, EPlOGLG00000040921, EPlOGLG00000040923, EPlOGLG00000041009, EPlOGLG00000041125, MED20, ORGLA01G0010800, ORGLA01G0067300, ORGLA01G0070400, ORGLA01G0122200, ORGLA01G0148700, ORGLA01G0185300, ORGLA01G0206400, ORGLA01G0242500, ORGLA01G0267000, ORGLA01G0289700, ORGLA01G0341600, ORGLA02G0020700, ORGLA02G0032500, ORGLA02G0061500,
ORGLA02G0066100, ORGLA02G0074900, ORGLA02G0199300, ORGLA02G0226300, ORGLA02G0283100, ORGLA02G0302500, ORGLA02G0307900, ORGLA02G0310300, ORGLA02G0354900, ORGLA03G0011500, ORGLA03G0034000, ORGLA03G0040500, ORGLA03G0101400, ORGLA03G0101500, ORGLA03G0101600, ORGLA03G0131800, ORGLA03G0197400, ORGLA03G0222900, ORGLA03G0277000, ORGLA03G0281200, ORGLA03G0300300, ORGLA03G0304300, ORGLA03G0304400, ORGLA03G0325300, ORGLA03G0375900,
ORGLA03G0396200, ORGLA04G0019500, ORGLA04G0063800, ORGLA04G0169200, ORGLA04G0178900, ORGLA04G0224900, ORGLA04G0241900, ORGLA04G0242100, ORGLA04G0245700, ORGLA04G0255300, ORGLA04G0265000, ORGLA04G0269400, ORGLA05G0009300, ORGLA05G0067100, ORGLA05G0101000, ORGLA05G0158800, ORGLA05G0174500, ORGLA05G0193600, ORGLA05G0205900, ORGLA05G0207400, ORGLA06G0029900, ORGLA06G0054500, ORGLA06G0062200, ORGLA06G0090300, ORGLA06G0125000,
ORGLA06G0169700, ORGLA06G0200600, ORGLA06G0266000, ORGLA06G0293300, ORGLA07G0018100, ORGLA07G0022100, ORGLA07G0024600, ORGLA07G0027300, ORGLA07G0163600, ORGLA07G0198500, ORGLA07G0242400, ORGLA07G0254200, ORGLA07G0258700, ORGLA07G0263800, ORGLA08G0000700, ORGLA08G0004100, ORGLA08G0098900, ORGLA08G0100700, ORGLA08G0102400, ORGLA08G0103600, ORGLA08G0130900, ORGLA08G0148100, ORGLA08G0153800, ORGLA08G0183000, ORGLA08G0189400,
ORGLA08G0196000, ORGLA08G0229700, ORGLA08G0233700, ORGLA09G0022700, ORGLA09G0037900, ORGLA09G0040800, ORGLA09G0081800, ORGLA09G0096700, ORGLA09G0101000, ORGLA09G0101500, ORGLA09G0138000, ORGLA09G0160900, ORGLA09G0178400, ORGLA09G0184200, ORGLA10G0028400, ORGLA10G0059700, ORGLA10G0076200, ORGLA10G0128100, ORGLA10G0156800, ORGLA10G0164400, ORGLA11G0012000, ORGLA11G0032700, ORGLA11G0041700, ORGLA11G0048800, ORGLA11G0059400,
ORGLA11G0069400, ORGLA11G0111800, ORGLA11G0139100, ORGLA11G0163100, ORGLA11G0163300, ORGLA11G0194800, ORGLA12G0036200, ORGLA12G0049300, ORGLA12G0053300, ORGLA12G0063700, ORGLA12G0074800, ORGLA12G0151000, ORGLA12G0151500, ORGLA12G0151600, ORGLA12G0155700, ORGLA12G0161800, ORGLA12G0180400, ORGLA12G0193400, ORGLA12G0202100

Regulon: ORGLA08G0230100 targets
